Pyridoxal 5'-phosphate biosynthesis in Thermosinus thermophiluss DSM 23256

Class: Cofactor biosynthesis. Proteins placed by automatic annotation (unreviewed entries).

Member: pyridoxal 5'-phosphate synthase (glutamine hydrolyzing) (EC 4.3.3.6). Genes: pdxS (SAMN05660235_02904, A0A1G7PC29)
  aldehydo-D-ribose 5-phosphate + D-glyceraldehyde 3-phosphate + L-glutamine = pyridoxal 5'-phosphate + L-glutamate + phosphate + 3 H2O + H(+) [RHEA:31507]
Member: pyridoxal 5'-phosphate synthase (glutamine hydrolyzing) (EC 4.3.3.6); glutaminase (EC 3.5.1.2). Genes: pdxT (SAMN05660235_02905, A0A1G7PDZ1)
  aldehydo-D-ribose 5-phosphate + D-glyceraldehyde 3-phosphate + L-glutamine = pyridoxal 5'-phosphate + L-glutamate + phosphate + 3 H2O + H(+) [RHEA:31507]
  L-glutamine + H2O = L-glutamate + NH4(+) [RHEA:15889]
